Organism: Sus scrofa

Inferred computationally, by protein orthology, from the curated human pathway; names of forms and residue numbers follow that pathway's proteins.

Steps in order:

Step 1: Formation of AT-AC B Complex
Equation: U4 ATAC:U5:U6 ATAC Complex + ATAC A Complex -> ATAC B Complex
Takes place in: nucleoplasm
Where:
  U4 ATAC:U5:U6 ATAC Complex = complex of U4 ATAC snRNP:U6 ATAC snRNP, U5 snRNP
  U4 ATAC snRNP:U6 ATAC snRNP = complex of U4 ATAC snRNP, U6 ATAC snRNP
  U4 ATAC snRNP = complex of Ghost homologue of U4atac snRNA, snRNP Sm core complex
  snRNP Sm core complex = complex of 2xMe-SNRPD1, Me2-R108,R112-SNRPB, SNRPE, SNRPF, SNRPG, 2xMe-SNRPD3, SNRPD2
  2xMe-SNRPD1: with 2 x monomethylated residue
  Me2-R108,R112-SNRPB: with symmetric dimethyl-L-arginine at 108, symmetric dimethyl-L-arginine at 112
  2xMe-SNRPD3: with 2 x monomethylated residue
  U6 ATAC snRNP = complex of snRNP Sm core complex, U6 ATAC snRNA
  U5 snRNP = complex of Ghost homologue of SNRNP200, PRPF8, Ghost homologue of U5 snRNA, PRPF6, TXNL4A, Ghost homologue of SNRNP40, Ghost homologue of DDX23, EFTUD2, snRNP Sm core complex
  ATAC A Complex = complex of SRSF7, ZRSR2, capped, methylated pre-mRNA:CBC Complex, SRSF1, U11 snRNP, Ghost homologue of SRSF6, SRSF2(2-221), U12 snRNP
  capped, methylated pre-mRNA:CBC Complex = complex of Cap Binding Complex (CBC), RNA Polymerase II holoenzyme complex (hyperphosphorylated):TFIIF complex, Ghost homologue of pre-mRNA, capped and methylated
  Cap Binding Complex (CBC) = complex of NCBP2, NCBP1
  RNA Polymerase II holoenzyme complex (hyperphosphorylated):TFIIF complex = complex of RNA Polymerase II holoenzyme complex (hyperphosphorylated), TFIIF
  RNA Polymerase II holoenzyme complex (hyperphosphorylated) = complex of POLR2J, POLR2D, POLR2C, POLR2K, POLR2F, POLR2E, POLR2H, POLR2L, POLR2B, POLR2G, POLR2I, p-S2,S5(CTD)-POLR2A
  p-S2,S5(CTD)-POLR2A: with O-phospho-L-serine at 1843, O-phospho-L-serine at 1847, O-phospho-L-serine at 1850, O-phospho-L-serine at 1857, O-phospho-L-serine at 1861, O-phospho-L-serine at 1864, O-phospho-L-serine at 1868, O-phospho-L-serine at 1871, O-phospho-L-serine at 1875, O-phospho-L-serine at 1878, O-phospho-L-serine at 1882, O-phospho-L-serine at 1889, O-phospho-L-serine at 1892, O-phospho-L-serine at 1896, O-phospho-L-serine at 1899, O-phospho-L-serine at 1906, O-phospho-L-serine at 1910, O-phospho-L-serine at 1913, O-phospho-L-serine at 1917, O-phospho-L-serine at 1920, O-phospho-L-serine at 1924, O-phospho-L-serine at 1927, O-phospho-L-serine at 1931, O-phospho-L-serine at 1934
  TFIIF = complex of GTF2F2, GTF2F1
  U11 snRNP = complex of SNRNP25, SNRNP48, SNRNP35, PDCD7, snRNP Sm core complex, F1RWB7, Ghost homologue of U11 snRNA
  U12 snRNP = complex of RNPC3, Ghost homologue of SF3B6, snRNP Sm core complex, ZCRB1, SF3B, ZMAT5, Ghost homologue of U12 snRNA
  SF3B = complex of DDX42, SF3B3, SF3B4, SF3B1, SF3B2, Ghost homologue of SF3B6, SF3B5
  ATAC B Complex = complex of U4 ATAC:U5:U6 ATAC Complex, ATAC A Complex
PMID: 10207048, 27510544
Next: step 2

Step 2: Formation of AT-AC C complex
Equation: ATAC B Complex -> U4 ATAC snRNP + ATAC C Complex
Takes place in: nucleoplasm
Where:
  ATAC C Complex = complex of SRSF7, ZRSR2, capped, methylated pre-mRNA:CBC Complex, U5 snRNP, SRSF1, U11 snRNP, Ghost homologue of SRSF6, U6 ATAC snRNP, U12 snRNP, SRSF2(2-221)
PMID: 2524422, 8835860
Next: step 3

Step 3: ATAC spliceosome mediated Lariat formation,5' splice site cleavage
Equation: ATAC C Complex -> ATAC C Complex
Takes place in: nucleoplasm
PMID: 17940139, 11607023
Next: step 4

Step 4: ATAC spliceosome mediated 3' splice site cleavage, exon ligation
Equation: ATAC C Complex -> U5 snRNP + post exon ligation complex + U11 snRNP + U6 ATAC snRNP + U12 snRNP
Takes place in: nucleoplasm
Where:
  post exon ligation complex = complex of SRSF7, ZRSR2, capped, methylated pre-mRNA:CBC Complex, SRSF1, Ghost homologue of SRSF6, SRSF2(2-221), polyadenylated mRNA with spliced exons
PMID: 19052544

Members (45): DDX42, EFTUD2, F1RWB7, GTF2F1, GTF2F2, NCBP1, NCBP2, PDCD7, POLR2A, POLR2B, POLR2C, POLR2D, POLR2E, POLR2F, POLR2G, POLR2H, POLR2I, POLR2J, POLR2K, POLR2L, PRPF6, PRPF8, RNPC3, SF3B1, SF3B2, SF3B3, SF3B4, SF3B5, SNRNP25, SNRNP35, SNRNP48, SNRPB, SNRPD1, SNRPD2, SNRPD3, SNRPE, SNRPF, SNRPG, SRSF1, SRSF2, SRSF7, TXNL4A, ZCRB1, ZMAT5, ZRSR2

These steps make up the pathway: U12 Dependent Splicing
Reactome R-SSC-72165; GO: mRNA splicing, via spliceosome (GO:0000398)

Part of: mRNA Splicing

PMID: 9149533, 10207048